Protoporphyrin-IX biosynthesis in Mariniphaga sediminis

Class: Porphyrin-containing compound metabolism. Proteins placed by automatic annotation (unreviewed entries).

Sub-pathway: 5-aminolevulinate from L-glutamyl-tRNA(Glu)
Step 1 of 2: glutamyl-tRNA reductase (EC 1.2.1.70). Genes: hemA (D1164_04690, A0A399D474)
  (S)-4-amino-5-oxopentanoate + tRNA(Glu) + NADP(+) = L-glutamyl-tRNA(Glu) + NADPH + H(+) [RHEA:12344]
Step 2 of 2: glutamate-1-semialdehyde 2,1-aminomutase (EC 5.4.3.8). Genes: hemL (D1164_04670, A0A399D3J0)
  (S)-4-amino-5-oxopentanoate = 5-aminolevulinate [RHEA:14265]

Sub-pathway: coproporphyrinogen-III from 5-aminolevulinate
Step 1 of 4: porphobilinogen synthase (EC 4.2.1.24). Genes: D1164_04675 (A0A399D761)
  2 5-aminolevulinate = porphobilinogen + 2 H2O + H(+) [RHEA:24064]
Step 3 of 4: uroporphyrinogen-III synthase (EC 4.2.1.75). Genes: D1164_04680 (A0A399D648)
  hydroxymethylbilane = uroporphyrinogen III + H2O [RHEA:18965]
Step 4 of 4: uroporphyrinogen decarboxylase (EC 4.1.1.37). Genes: D1164_04665 (A0A399D4V1)
  uroporphyrinogen III + 4 H(+) = coproporphyrinogen III + 4 CO2 [RHEA:19865]

Sub-pathway: protoporphyrinogen-IX from coproporphyrinogen-III (AdoMet route)
Step 1 of 1: coproporphyrinogen dehydrogenase (EC 1.3.98.3). Genes: hemN (D1164_04365, A0A399D4Q6)
  coproporphyrinogen III + 2 S-adenosyl-L-methionine = protoporphyrinogen IX + 2 5'-deoxyadenosine + 2 L-methionine + 2 CO2 [RHEA:15425]
